One subsystem of EMBL GEMs Luminiphilus syltensis NOR5 1B, a genome-scale metabolic model of Luminiphilus syltensis NOR5 1B: 3 reactions and 4 genes.
The model file names no subsystems; reactions are grouped by the subsystem or pathway that their identifiers have in BiGG, VMH, KEGG or MetaCyc, so a group may be only a fragment of its pathway.

1. Acetyl-CoA synthase (propionate), EC 6.2.1.17
   ATP + Coenzyme A + Propionate (n-C3:0) -> AMP + Propanoyl-CoA + Diphosphate  (cytosol)
   Genes: WP_009018918.1 or WP_040481871.1

2. Propionyl-CoA carboxylase, EC 6.4.1.3
   ATP + Bicarbonate + Propanoyl-CoA -> ADP + H+ + (S)-Methylmalonyl-CoA + Phosphate  (cytosol)
   Genes: WP_009019465.1 and WP_009021052.1

3. (S)-Methylmalonate semialdehyde:NAD+ oxidoreductase (CoA-propanoylating), EC 1.2.1.27
   Coenzyme A + Nicotinamide adenine dinucleotide + (S)-Methylmalonate semialdehyde -> CO2 + Nicotinamide adenine dinucleotide - reduced + Propanoyl-CoA  (cytosol)

Subsystem: Propanoate metabolism